# Lipid metabolism > glycerolipid metabolism > diacylglycerol biosynthesis > phosphatidate phosphatase (LPP-beta)

Organism: Solanum lycopersicum
Source: MapMan bin assignment (MapMan store resource 539)

Genes assigned to this bin (1):
- Solyc08g078990

Identifier: 5.2.2.2
Parent bin: Lipid metabolism > glycerolipid metabolism > diacylglycerol biosynthesis
